phaeogem Schizocladia ischiensis: phycourobilin biosynthesis
Organism: Schizocladia ischiensis
4 reactions and 5 genes.

- protoheme + 3 dioxygen + 6 a reduced ferredoxin [iron-sulfur] cluster + 8 H+ -> (Z,Z)-biliverdin-IX α + Fe2+ + carbon monoxide + 6 an oxidized ferredoxin [iron-sulfur] cluster + 3 H2O in the cytosol. RXN-17523, encoded by S_ischiensis_contig8_19462_1.
- (Z,Z)-biliverdin-IX α + 2 a reduced ferredoxin [iron-sulfur] cluster + 2 H+ -> 15,16-dihydrobiliverdin + 2 an oxidized ferredoxin [iron-sulfur] cluster in the cytosol. 15,16-dihydrobiliverdin:ferredoxin oxidoreductase, encoded by (S_ischiensis_contig84_20067_1) or (S_ischiensis_contig10_1645_1) or (S_ischiensis_contig33_10476_1).
- 15,16-dihydrobiliverdin + 2 a reduced ferredoxin [iron-sulfur] cluster + 2 H+ -> (3Z)-phycoerythrobilin + 2 an oxidized ferredoxin [iron-sulfur] cluster in the cytosol. (3Z)-phycoerythrobilin:ferredoxin oxidoreductase, encoded by S_ischiensis_contig10_1233_1.
- (3Z)-phycoerythrobilin -> (3E)-phycoerythrobilin in the cytosol. RXN-15985, no gene assigned.

Genes: S_ischiensis_contig84_20067_1, S_ischiensis_contig10_1645_1, S_ischiensis_contig33_10476_1, S_ischiensis_contig10_1233_1, S_ischiensis_contig8_19462_1